Pathway: Glutathione metabolism - Pandoraea faecigallinarum
KEGG pathway pfg00480
Organism: Pandoraea faecigallinarum (Prokaryotes > Bacteria > Betaproteobacteria > Pandoraea)
The steps and any description are KEGG's general ones. This genome's genes are matched to them by orthology.
Class: Metabolism > Metabolism of other amino acids

[Reactions]
  5-Oxoproline => L-Glutamate. ATP + 5-Oxoproline + 2 H2O <=> ADP + Orthophosphate + L-Glutamate (R00251, EC 3.5.2.9). Catalysed by 5-oxoprolinase (ATP-hydrolysing): AB870_10275; 5-oxoprolinase (ATP-hydrolysing) subunit A: AB870_12910; 5-oxoprolinase (ATP-hydrolysing) subunit B: AB870_12920; 5-oxoprolinase (ATP-hydrolysing) subunit C: AB870_12915.
  Glutathione => Cys-Gly + L-Glutamate. Glutathione + H2O <=> Cys-Gly + L-Glutamate (R00494, EC 3.4.19.13). Catalysed by gamma-glutamyltranspeptidase / glutathione hydrolase: AB870_16250, AB870_16325.
  Glutathione + L-Amino acid => (5-L-Glutamyl)-L-amino acid + Cys-Gly. Glutathione + L-Amino acid <=> Cys-Gly + (5-L-Glutamyl)-L-amino acid (R01262, EC 2.3.2.2). Catalysed by gamma-glutamyltranspeptidase / glutathione hydrolase: AB870_16250, AB870_16325.
  R-S-Glutathione => R-S-Cysteinylglycine + L-Glutamate. R-S-Glutathione + H2O <=> R-S-Cysteinylglycine + L-Glutamate (R03916, EC 2.3.2.2). Catalysed by gamma-glutamyltranspeptidase / glutathione hydrolase: AB870_16250, AB870_16325.
  Glutathione <=> Cys-Gly + 5-Oxoproline (R11861, EC 4.3.2.7). Catalysed by glutathione-specific gamma-glutamylcyclotransferase: AB870_08005.

[Compounds on the reference map, across all species]
NADPH; NADP+; Acetyl-CoA; L-Glutamate; Glycine; Glutathione; Ascorbate; L-Ornithine; L-Cysteine; Glutathione disulfide; Putrescine; L-Amino acid; Spermidine; gamma-L-Glutamyl-L-cysteine; Spermine; RX; Cys-Gly; Cadaverine; 5-Oxoproline; Trypanothione; R-S-Glutathione; Trypanothione disulfide; Bis-gamma-glutamylcystine; (5-L-Glutamyl)-L-amino acid; Dehydroascorbate; S-Substituted L-cysteine; S-Substituted N-acetyl-L-cysteine; R-S-Cysteinylglycine; Glutathionylspermidine; Glutathionylspermine; Bis(glutathionyl)spermine; Bis(glutathionyl)spermine disulfide; Aminopropylcadaverine; Glutathionylaminopropylcadaverine; Homotrypanothione; Homotrypanothione disulfide; Tryparedoxin; Tryparedoxin disulfide

[Modules complete in this genome]
  Glutathione biosynthesis, glutamate => glutathione (M00118)

[Related pathways]
  Arginine biosynthesis; Alanine, aspartate and glutamate metabolism; Cysteine and methionine metabolism; Taurine and hypotaurine metabolism; Cyanoamino acid metabolism
